MapMan bin: Protein modification > phosphorylation > CK protein kinase superfamily > protein kinase (MLK)
Species: Phyllostachys edulis
Database: MapMan bin assignment (PLAZA 5.0)
Identifier: 18.4.4.2
Parent bin: Protein modification > phosphorylation > CK protein kinase superfamily

Genes assigned to this bin (18):
PH02Gene01881, PH02Gene06712, PH02Gene08222, PH02Gene08733, PH02Gene12159, PH02Gene12825, PH02Gene15125, PH02Gene15171, PH02Gene17067, PH02Gene20397, PH02Gene21665, PH02Gene31058, PH02Gene34810, PH02Gene38359, PH02Gene38661, PH02Gene42344, PH02Gene43117, PH02Gene43295
